Organism: Lotus japonicus
Source: MapMan bin assignment (MapMan store resource 543)

Genes assigned to this bin (3):
- lotjagi1g1v0191000
- lotjagi2g1v0296700
- lotjagi4g1v0253100

MapMan bin: Vesicle trafficking > multi-pathway trafficking regulation > target membrane fusion > SNARE membrane fusion complexes > Qbc-type SNARE components > SNAP25-group component
Identifier: 22.5.3.1.3.1
Parent bin: Vesicle trafficking > multi-pathway trafficking regulation > target membrane fusion > SNARE membrane fusion complexes > Qbc-type SNARE components
